# Lipid metabolism > lipid degradation > fatty acid degradation > auxiliary degradation activities

Organism: Brassica oleracea
Source: MapMan bin assignment (PLAZA 5.0)

Lipid metabolism > lipid degradation > fatty acid degradation > auxiliary degradation activities > dodecenoyl-CoA isomerase (4):
BolC2t08281H BolC9t53382H BolC4t25706H BolC8t48205H

Lipid metabolism > lipid degradation > fatty acid degradation > auxiliary degradation activities > dienoyl-CoA isomerase (1):
BolC9t55470H

Lipid metabolism > lipid degradation > fatty acid degradation > auxiliary degradation activities > dienoyl-CoA reductase (2):
- BolC3t16863H
- BolC5t34180H

Lipid metabolism > lipid degradation > fatty acid degradation > auxiliary degradation activities > acyl-CoA thioesterase (3):
BolC6t38878H BolC6t39254H BolC9t55224H

Identifier: 5.7.3.5
Parent bin: Lipid metabolism > lipid degradation > fatty acid degradation
Child terms with annotated genes: Lipid metabolism > lipid degradation > fatty acid degradation > auxiliary degradation activities > dodecenoyl-CoA isomerase (4); Lipid metabolism > lipid degradation > fatty acid degradation > auxiliary degradation activities > dienoyl-CoA isomerase (1); Lipid metabolism > lipid degradation > fatty acid degradation > auxiliary degradation activities > dienoyl-CoA reductase (2); Lipid metabolism > lipid degradation > fatty acid degradation > auxiliary degradation activities > acyl-CoA thioesterase (3)
